NADH dehydrogenase in Myxococcus xanthus DK 1622

Genome GCF_000012685.1 (Myxococcota); 14 of 15 orthologous groups present.

- NuoB, NADH:ubiquinone oxidoreductase 20 kD subunit (chain B) or related Fe-S oxidoreductase (COG0377; EC 7.1.1.2): MXAN_RS13240 (WP_011552800.1, 187 aa)
  a ubiquinone + NADH + 5 H(+)(in) = a ubiquinol + NAD(+) + 4 H(+)(out)
- NuoD, NADH:ubiquinone oxidoreductase 49 kD subunit (chain D) (COG0649; EC 7.1.1.2): MXAN_RS13220 (WP_011552796.1, 415 aa)
  a ubiquinone + NADH + 5 H(+)(in) = a ubiquinol + NAD(+) + 4 H(+)(out)
- NuoK, NADH:ubiquinone oxidoreductase subunit 11 or 4L (chain K) (COG0713; EC 7.1.1.2): MXAN_RS05200 (WP_011551203.1, 100 aa)
  a ubiquinone + NADH + 5 H(+)(in) = a ubiquinol + NAD(+) + 4 H(+)(out)
- NuoA, NADH:ubiquinone oxidoreductase subunit 3 (chain A) (COG0838; EC 7.1.1.2): MXAN_RS13245 (WP_011552801.1, 123 aa)
  a ubiquinone + NADH + 5 H(+)(in) = a ubiquinol + NAD(+) + 4 H(+)(out)
- NuoJ, NADH:ubiquinone oxidoreductase subunit 6 (chain J) (COG0839; EC 7.1.1.2): MXAN_RS05205 (WP_011551204.1, 168 aa)
  a ubiquinone + NADH + 5 H(+)(in) = a ubiquinol + NAD(+) + 4 H(+)(out)
- NuoC, NADH:ubiquinone oxidoreductase 27 kD subunit (chain C) (COG0852; EC 7.1.1.2): MXAN_RS13225 (WP_020478794.1, 172 aa)
  a ubiquinone + NADH + 5 H(+)(in) = a ubiquinol + NAD(+) + 4 H(+)(out)
- NuoH, NADH:ubiquinone oxidoreductase subunit 1 (chain H) (COG1005; EC 7.1.1.2): MXAN_RS13210 (WP_011552794.1, 482 aa)
  a ubiquinone + NADH + 5 H(+)(in) = a ubiquinol + NAD(+) + 4 H(+)(out)
- NuoN, NADH:ubiquinone oxidoreductase subunit 2 (chain N) (COG1007; EC 7.1.1.2): MXAN_RS05185 (WP_011551200.1, 519 aa)
  a ubiquinone + NADH + 5 H(+)(in) = a ubiquinol + NAD(+) + 4 H(+)(out)
- NuoM, NADH:ubiquinone oxidoreductase subunit 4 (chain M) (COG1008; EC 7.1.1.2): MXAN_RS05190 (WP_011551201.1, 577 aa)
  a ubiquinone + NADH + 5 H(+)(in) = a ubiquinol + NAD(+) + 4 H(+)(out)
- NuoL, Membrane H+-translocase/NADH:ubiquinone oxidoreductase subunit 5 (chain L)/Multisubunit Na+/H+ antiporter, MnhA subunit (COG1009; EC 7.1.1.2): MXAN_RS05195 (WP_020478918.1, 742 aa), MXAN_RS18740 (WP_026114104.1, 769 aa)
  a ubiquinone + NADH + 5 H(+)(in) = a ubiquinol + NAD(+) + 4 H(+)(out)
- NuoG, NADH dehydrogenase/NADH:ubiquinone oxidoreductase 75 kD subunit (chain G) (COG1034; EC 7.1.1.2): MXAN_RS13215 (WP_020478795.1, 626 aa)
  a ubiquinone + NADH + 5 H(+)(in) = a ubiquinol + NAD(+) + 4 H(+)(out)
- NuoI, Formate hydrogenlyase subunit 6/NADH:ubiquinone oxidoreductase 23 kD subunit (chain I) (COG1143; EC 7.1.1.2): MXAN_RS13205 (WP_011552793.1, 254 aa)
  a ubiquinone + NADH + 5 H(+)(in) = a ubiquinol + NAD(+) + 4 H(+)(out)
- NuoF, NADH:ubiquinone oxidoreductase, NADH-binding 51 kD subunit (chain F) (COG1894; EC 7.1.1.2): MXAN_RS05210 (WP_011551205.1, 446 aa)
  a ubiquinone + NADH + 5 H(+)(in) = a ubiquinol + NAD(+) + 4 H(+)(out)
- NuoE, NADH:ubiquinone oxidoreductase 24 kD subunit (chain E) (COG1905; EC 7.1.1.2): MXAN_RS05215 (WP_011551206.1, 162 aa)
  a ubiquinone + NADH + 5 H(+)(in) = a ubiquinol + NAD(+) + 4 H(+)(out)
Not found in this genome: NDUFA12 (COG3761)
